Hypericibacter-adhaerens (paromita98/RECONSTRUCTION-OF-GENOME-SCALE-METABOLIC-MODEL): putrescine degradation III
Organism: Hypericibacter adhaerens
41 reactions and 38 genes.

reaction | equation | compartment | EC | gene rule | PMID
rxn00196_c0: 2,5-dioxopentanoate:NADP+ 5-oxidoreductase | H2O + NADP + 2,5-Dioxopentanoate <-> 2 H+ + 2-Oxoglutarate + NADPH | cytosol | 1.2.1.3, 1.1.1.70 | NZ_CP042582_1_1089426_1090826 or NZ_CP042582_1_1453657_1452206 or NZ_CP042582_1_1991467_1992936 or NZ_CP042582_1_2425901_2427379 or NZ_CP042582_1_2951513_2950020 or NZ_CP042582_1_2965611_2967056 or NZ_CP042582_1_3060313_3058838 or NZ_CP042582_1_3361467_3360052 or NZ_CP042582_1_4032041_4030596 or NZ_CP042582_1_4076537_4075089 or NZ_CP042582_1_4664060_4662630 or NZ_CP042582_1_5062101_5063570 or NZ_CP042582_1_5118402_5119871 or NZ_CP042582_1_5321952_5320549 or NZ_CP042582_1_5355824_5357293 or NZ_CP042582_1_714560_713142 or NZ_CP042582_1_716219_714801 or NZ_CP042582_1_722173_720722 or NZ_CP042582_1_957143_958567 | -
rxn00506_c0: Acetaldehyde:NAD+ oxidoreductase | H2O + NAD + Acetaldehyde -> 2 H+ + NADH + Acetate | cytosol | 1.2.1.5 | NZ_CP042582_1_1089426_1090826 or NZ_CP042582_1_1453657_1452206 or NZ_CP042582_1_1991479_1992948 or NZ_CP042582_1_2425901_2427379 or NZ_CP042582_1_2951513_2950020 or NZ_CP042582_1_2965782_2967065 or NZ_CP042582_1_3060313_3058838 or NZ_CP042582_1_3361473_3360076 or NZ_CP042582_1_4032050_4030602 or NZ_CP042582_1_4076537_4075089 or NZ_CP042582_1_5062101_5063570 or NZ_CP042582_1_5118414_5119880 or NZ_CP042582_1_5355824_5357293 or NZ_CP042582_1_714560_713142 or NZ_CP042582_1_716219_714801 or NZ_CP042582_1_722167_720719 or NZ_CP042582_1_957101_958552 | -
rxn00653_c0: 3-aminopropanal:NAD+ oxidoreductase | 2 H+ + NADH + beta-Alanine <-> H2O + NAD + 3-Aminopropanal | cytosol | 1.2.1.5 | NZ_CP042582_1_1089426_1090826 or NZ_CP042582_1_1453657_1452206 or NZ_CP042582_1_1991479_1992948 or NZ_CP042582_1_2425901_2427379 or NZ_CP042582_1_2951513_2950020 or NZ_CP042582_1_2965602_2967047 or NZ_CP042582_1_3060313_3058838 or NZ_CP042582_1_3361473_3360076 or NZ_CP042582_1_4032050_4030602 or NZ_CP042582_1_4076537_4075089 or NZ_CP042582_1_5062101_5063570 or NZ_CP042582_1_5118402_5119871 or NZ_CP042582_1_5355824_5357293 or NZ_CP042582_1_714560_713142 or NZ_CP042582_1_716219_714801 or NZ_CP042582_1_722167_720719 or NZ_CP042582_1_957101_958552 | -
rxn01286_c0: D-Glyceraldehyde:NAD+ oxidoreductase | H2O + NAD + D-Glyceraldehyde -> 2 H+ + NADH + Glycerate | cytosol | 1.2.1.3, 1.1.1.70 | NZ_CP042582_1_1089426_1090826 or NZ_CP042582_1_1453657_1452206 or NZ_CP042582_1_1991488_1992942 or NZ_CP042582_1_2425901_2427379 or NZ_CP042582_1_2951513_2950020 or NZ_CP042582_1_2965602_2967047 or NZ_CP042582_1_3060313_3058838 or NZ_CP042582_1_3361467_3360052 or NZ_CP042582_1_4032050_4030602 or NZ_CP042582_1_4076537_4075089 or NZ_CP042582_1_5062143_5063585 or NZ_CP042582_1_5118402_5119871 or NZ_CP042582_1_5355824_5357293 or NZ_CP042582_1_714560_713142 or NZ_CP042582_1_716219_714801 or NZ_CP042582_1_722218_720725 or NZ_CP042582_1_957143_958567 | -
rxn01459_c0: 4-Aminobutyraldehyde:NAD+ oxidoreductase | H2O + NADP + 4-Aminobutanal -> 2 H+ + NADPH + GABA | cytosol | 1.2.1.3, 1.1.1.70 | NZ_CP042582_1_1089426_1090826 or NZ_CP042582_1_1453657_1452206 or NZ_CP042582_1_1991488_1992942 or NZ_CP042582_1_2425901_2427379 or NZ_CP042582_1_2951513_2950020 or NZ_CP042582_1_2965602_2967047 or NZ_CP042582_1_3060313_3058838 or NZ_CP042582_1_3361467_3360052 or NZ_CP042582_1_4032050_4030602 or NZ_CP042582_1_4076537_4075089 or NZ_CP042582_1_5062143_5063585 or NZ_CP042582_1_5118402_5119871 or NZ_CP042582_1_5355824_5357293 or NZ_CP042582_1_714560_713142 or NZ_CP042582_1_716219_714801 or NZ_CP042582_1_722218_720725 or NZ_CP042582_1_957143_958567 | -
rxn01564_c0: Tryptamine:oxygen oxidoreductase(deaminating)(flavin-containing) | H2O + O2 + Tryptamine -> H2O2 + NH3 + Indoleacetaldehyde | cytosol | 1.4.3.4, 1.4.3.9 | - | -
rxn01937_c0: Indole-3-acetaldehyde:NAD+ oxidoreductase | H2O + NAD + Indoleacetaldehyde <-> 2 H+ + NADH + Indoleacetate | cytosol | 1.2.1.3, 1.1.1.70 | NZ_CP042582_1_1089426_1090826 or NZ_CP042582_1_1453657_1452206 or NZ_CP042582_1_1991488_1992942 or NZ_CP042582_1_2425901_2427379 or NZ_CP042582_1_2951513_2950020 or NZ_CP042582_1_2965602_2967047 or NZ_CP042582_1_3060313_3058838 or NZ_CP042582_1_3361467_3360052 or NZ_CP042582_1_4032050_4030602 or NZ_CP042582_1_4076537_4075089 or NZ_CP042582_1_5062143_5063585 or NZ_CP042582_1_5118402_5119871 or NZ_CP042582_1_5355824_5357293 or NZ_CP042582_1_714560_713142 or NZ_CP042582_1_716219_714801 or NZ_CP042582_1_722218_720725 or NZ_CP042582_1_957143_958567 | -
rxn01715_c0: Tyramine:oxygen oxidoreductase(deaminating)(flavin-containing) | H2O + O2 + Tyramine -> H2O2 + NH3 + 4-Hydroxyphenylacetaldehyde | cytosol | 1.4.3.4, 1.4.3.9 | - | -
rxn01833_c0: Aminoacetone:oxygen oxidoreductase(deaminating)(flavin-containing) | H2O + O2 + Aminoacetone -> H2O2 + NH3 + 2-Oxopropanal | cytosol | 1.4.3.4, 1.4.3.9 | - | -
rxn01836_c0: 4-[(1R)-2-Amino-1-hydroxyethyl]-1,2-benzenediol:oxygen oxidoreductase(deaminating)(flavin-containing) | H2O + O2 + Arterenol -> H2O2 + NH3 + 3,4-Dihydroxymandelaldehyde | cytosol | 1.4.3.4, 1.4.3.9 | - | -
rxn03335_c0: 3,4-Dihydroxymandelaldehyde:NAD+ oxidoreductase | H2O + NAD + 3,4-Dihydroxymandelaldehyde <-> 2 H+ + NADH + Dihydroxymandelic acid | cytosol | 1.2.1.5 | NZ_CP042582_1_1089426_1090826 or NZ_CP042582_1_1453657_1452206 or NZ_CP042582_1_1991479_1992948 or NZ_CP042582_1_2425901_2427379 or NZ_CP042582_1_2951513_2950020 or NZ_CP042582_1_2965782_2967065 or NZ_CP042582_1_3060313_3058838 or NZ_CP042582_1_3361473_3360076 or NZ_CP042582_1_4032050_4030602 or NZ_CP042582_1_4076537_4075089 or NZ_CP042582_1_5062101_5063570 or NZ_CP042582_1_5118414_5119880 or NZ_CP042582_1_5355824_5357293 or NZ_CP042582_1_714560_713142 or NZ_CP042582_1_716219_714801 or NZ_CP042582_1_722167_720719 or NZ_CP042582_1_957101_958552 | -
rxn01851_c0: 4-aminobutanal:NAD+ 1-oxidoreductase | H2O + NAD + 4-Aminobutanal -> 2 H+ + NADH + GABA | cytosol | 1.2.1.3, 1.1.1.70 | NZ_CP042582_1_1089426_1090826 or NZ_CP042582_1_1453657_1452206 or NZ_CP042582_1_1991488_1992942 or NZ_CP042582_1_2425901_2427379 or NZ_CP042582_1_2951513_2950020 or NZ_CP042582_1_2965602_2967047 or NZ_CP042582_1_3060313_3058838 or NZ_CP042582_1_3361467_3360052 or NZ_CP042582_1_4032050_4030602 or NZ_CP042582_1_4076537_4075089 or NZ_CP042582_1_5062143_5063585 or NZ_CP042582_1_5118402_5119871 or NZ_CP042582_1_5355824_5357293 or NZ_CP042582_1_714560_713142 or NZ_CP042582_1_716219_714801 or NZ_CP042582_1_722173_720722 or NZ_CP042582_1_957143_958567 | -
rxn01903_c0: Phenethylamine:oxygen oxidoreductase (deaminating) | H2O + O2 + Phenethylamine -> H2O2 + NH3 + alpha-Tolualdehyde | cytosol | 1.4.3.4, 1.4.3.9 | - | -
rxn02081_c0: 5-Hydroxytryptamine:oxygen oxidoreductase(deaminating)(flavin-containing) | H2O + O2 + Serotonin -> H2O2 + NH3 + 5-Hydroxyindoleacetaldehyde | cytosol | 1.4.3.4, 1.4.3.9 | - | -
rxn03354_c0: 5-Hydroxyindoleacetaldehyde:NAD+ oxidoreductase | H2O + NAD + 5-Hydroxyindoleacetaldehyde <-> 2 H+ + NADH + 5-Hydroxyindoleacetate | cytosol | 1.2.1.3, 1.1.1.70 | NZ_CP042582_1_1089426_1090826 or NZ_CP042582_1_1453657_1452206 or NZ_CP042582_1_1991488_1992942 or NZ_CP042582_1_2425901_2427379 or NZ_CP042582_1_2951513_2950020 or NZ_CP042582_1_2965602_2967047 or NZ_CP042582_1_3060313_3058838 or NZ_CP042582_1_3361467_3360052 or NZ_CP042582_1_4032050_4030602 or NZ_CP042582_1_4076537_4075089 or NZ_CP042582_1_5062143_5063585 or NZ_CP042582_1_5118402_5119871 or NZ_CP042582_1_5355824_5357293 or NZ_CP042582_1_714560_713142 or NZ_CP042582_1_716219_714801 or NZ_CP042582_1_722218_720725 or NZ_CP042582_1_957143_958567 | -
rxn02087_c0: 4-[(1R)-1-Hydroxy-2-(methylamino)ethyl]-1,2-benzenediol:oxygen oxidoreductase(deaminating)(flavin-containing) | H2O + O2 + L-Adrenaline -> H2O2 + Methanamine + 3,4-Dihydroxymandelaldehyde | cytosol | 1.4.3.4, 1.4.3.9 | - | -
rxn02106_c0: 2-Propyn-1-al:NAD+ oxidoreductase | H2O + NAD + 2-Propyn-1-al <-> 2 H+ + NADH + Propynoate | cytosol | 1.2.1.3, 1.1.1.70 | NZ_CP042582_1_1089426_1090826 or NZ_CP042582_1_1453657_1452206 or NZ_CP042582_1_1991488_1992942 or NZ_CP042582_1_2425901_2427379 or NZ_CP042582_1_2951513_2950020 or NZ_CP042582_1_2965602_2967047 or NZ_CP042582_1_3060313_3058838 or NZ_CP042582_1_3361467_3360052 or NZ_CP042582_1_4032050_4030602 or NZ_CP042582_1_4076537_4075089 or NZ_CP042582_1_5062143_5063585 or NZ_CP042582_1_5118402_5119871 or NZ_CP042582_1_5355824_5357293 or NZ_CP042582_1_714560_713142 or NZ_CP042582_1_716219_714801 or NZ_CP042582_1_722218_720725 or NZ_CP042582_1_957143_958567 | -
rxn02122_c0: D-Glucuronolactone:NAD+ oxidoreductase | 2 H2O + NAD + Glucurone -> 3 H+ + NADH + D-Glucarate | cytosol | 1.2.1.3, 1.1.1.70 | NZ_CP042582_1_1089426_1090826 or NZ_CP042582_1_1453657_1452206 or NZ_CP042582_1_1991488_1992942 or NZ_CP042582_1_2425901_2427379 or NZ_CP042582_1_2951513_2950020 or NZ_CP042582_1_2965602_2967047 or NZ_CP042582_1_3060313_3058838 or NZ_CP042582_1_3361467_3360052 or NZ_CP042582_1_4032050_4030602 or NZ_CP042582_1_4076537_4075089 or NZ_CP042582_1_5062143_5063585 or NZ_CP042582_1_5118402_5119871 or NZ_CP042582_1_5355824_5357293 or NZ_CP042582_1_714560_713142 or NZ_CP042582_1_716219_714801 or NZ_CP042582_1_722218_720725 or NZ_CP042582_1_957143_958567 | -
rxn02350_c0: 4-Trimethylammoniobutanal:NAD+ 1-oxidoreductase | H2O + NAD + 4-Trimethylammoniobutanal <-> 2 H+ + NADH + gamma-butyrobetaine | cytosol | 1.2.1.3, 1.1.1.70 | NZ_CP042582_1_1089426_1090826 or NZ_CP042582_1_1453657_1452206 or NZ_CP042582_1_1991479_1992948 or NZ_CP042582_1_2425901_2427379 or NZ_CP042582_1_2951513_2950020 or NZ_CP042582_1_2965629_2967080 or NZ_CP042582_1_3060313_3058838 or NZ_CP042582_1_3361467_3360052 or NZ_CP042582_1_4032008_4030599 or NZ_CP042582_1_4076537_4075089 or NZ_CP042582_1_4664108_4662582 or NZ_CP042582_1_5062143_5063585 or NZ_CP042582_1_5118414_5119880 or NZ_CP042582_1_5321901_5320552 or NZ_CP042582_1_5355824_5357293 or NZ_CP042582_1_714560_713142 or NZ_CP042582_1_716219_714801 or NZ_CP042582_1_722155_720719 or NZ_CP042582_1_957143_958567 | -
rxn02729_c0: (S)-Methylmalonate semialdehyde:NAD+ oxidoreductase | H2O + NAD + 3-Oxo-2-methylpropanoate <-> 2 H+ + NADH + Methylmalonate | cytosol | 1.2.1.3, 1.1.1.70 | NZ_CP042582_1_1089426_1090826 or NZ_CP042582_1_1453657_1452206 or NZ_CP042582_1_1991488_1992942 or NZ_CP042582_1_2425901_2427379 or NZ_CP042582_1_2951513_2950020 or NZ_CP042582_1_2965602_2967047 or NZ_CP042582_1_3060313_3058838 or NZ_CP042582_1_3361467_3360052 or NZ_CP042582_1_4032050_4030602 or NZ_CP042582_1_4076537_4075089 or NZ_CP042582_1_5062143_5063585 or NZ_CP042582_1_5118402_5119871 or NZ_CP042582_1_5355824_5357293 or NZ_CP042582_1_714560_713142 or NZ_CP042582_1_716219_714801 or NZ_CP042582_1_722218_720725 or NZ_CP042582_1_957143_958567 | -
rxn02826_c0: N-Acetylputrescine:oxygen oxidoreductase(deaminating)(flavin-containing) | H2O + O2 + N-Acetylputrescine -> H2O2 + NH3 + N4-Acetylaminobutanal | cytosol | 1.4.3.4, 1.4.3.9 | - | -
rxn03423_c0: N4-Acetylaminobutanal:NAD+ oxidoreductase | H2O + NAD + N4-Acetylaminobutanal <-> 2 H+ + NADH + 4-Acetamidobutanoate | cytosol | 1.2.1.3, 1.1.1.70 | NZ_CP042582_1_1089426_1090826 or NZ_CP042582_1_1453657_1452206 or NZ_CP042582_1_1991488_1992942 or NZ_CP042582_1_2425901_2427379 or NZ_CP042582_1_2951513_2950020 or NZ_CP042582_1_2965602_2967047 or NZ_CP042582_1_3060313_3058838 or NZ_CP042582_1_3361467_3360052 or NZ_CP042582_1_4032050_4030602 or NZ_CP042582_1_4076537_4075089 or NZ_CP042582_1_5062143_5063585 or NZ_CP042582_1_5118402_5119871 or NZ_CP042582_1_5355824_5357293 or NZ_CP042582_1_714560_713142 or NZ_CP042582_1_716219_714801 or NZ_CP042582_1_722218_720725 or NZ_CP042582_1_957143_958567 | -
rxn02853_c0: Imidazole acetaldehyde:NAD+ oxidoreductase | H2O + NAD + Imidazole acetaldehyde <-> 2 H+ + NADH + 4-Imidazoleacetate | cytosol | 1.2.1.3, 1.1.1.70 | NZ_CP042582_1_1089426_1090826 or NZ_CP042582_1_1453657_1452206 or NZ_CP042582_1_1991488_1992942 or NZ_CP042582_1_2425901_2427379 or NZ_CP042582_1_2951513_2950020 or NZ_CP042582_1_2965602_2967047 or NZ_CP042582_1_3060313_3058838 or NZ_CP042582_1_3361467_3360052 or NZ_CP042582_1_4032050_4030602 or NZ_CP042582_1_4076537_4075089 or NZ_CP042582_1_5062143_5063585 or NZ_CP042582_1_5118402_5119871 or NZ_CP042582_1_5355824_5357293 or NZ_CP042582_1_714560_713142 or NZ_CP042582_1_716219_714801 or NZ_CP042582_1_722218_720725 or NZ_CP042582_1_957143_958567 | -
rxn02993_c0: 4-(2-Aminoethyl)-1,2-benzenediol:oxygen oxidoreductase(deaminating)(flavin-containing) | H2O + O2 + Dopamine -> H2O2 + NH3 + Protocatechuatealdehyde | cytosol | 1.4.3.4, 1.4.3.9 | - | -
rxn02364_c0: 3,4-Dihydroxyphenylacetaldehyde:NAD+ oxidoreductase | H2O + NAD + Protocatechuatealdehyde <-> 2 H+ + NADH + Homoprotocatechuate | cytosol | 1.2.1.29 | NZ_CP042582_1_1089414_1090832 or NZ_CP042582_1_1453657_1452206 or NZ_CP042582_1_1991479_1992948 or NZ_CP042582_1_2425892_2427355 or NZ_CP042582_1_2951513_2950020 or NZ_CP042582_1_2965602_2967047 or NZ_CP042582_1_3060313_3058838 or NZ_CP042582_1_3361473_3360076 or NZ_CP042582_1_4032008_4030599 or NZ_CP042582_1_4076537_4075089 or NZ_CP042582_1_4664084_4662636 or NZ_CP042582_1_5062101_5063570 or NZ_CP042582_1_5118414_5119880 or NZ_CP042582_1_5355824_5357293 or NZ_CP042582_1_714560_713142 or NZ_CP042582_1_716219_714801 or NZ_CP042582_1_722167_720719 or NZ_CP042582_1_957101_958552 | -
rxn03106_c0: 3alpha,7alpha-Dihydroxy-5beta-cholestan-26-al:NAD+ oxidoreductase | H2O + NAD + 3alpha,7alpha-Dihydroxy-5beta-cholestan-26-al <-> 2 H+ + NADH + 3alpha,7alpha-Dihydroxy-5beta-cholestanate | cytosol | 1.2.1.3, 1.1.1.70 | NZ_CP042582_1_1089426_1090826 or NZ_CP042582_1_1453657_1452206 or NZ_CP042582_1_1991488_1992942 or NZ_CP042582_1_2425901_2427379 or NZ_CP042582_1_2951513_2950020 or NZ_CP042582_1_2965602_2967047 or NZ_CP042582_1_3060313_3058838 or NZ_CP042582_1_3361467_3360052 or NZ_CP042582_1_4032050_4030602 or NZ_CP042582_1_4076537_4075089 or NZ_CP042582_1_5062143_5063585 or NZ_CP042582_1_5118402_5119871 or NZ_CP042582_1_5355824_5357293 or NZ_CP042582_1_714560_713142 or NZ_CP042582_1_716219_714801 or NZ_CP042582_1_722218_720725 or NZ_CP042582_1_957143_958567 | -
rxn03195_c0: N-Methylhistamine:oxygen oxidoreductase (deaminating) (copper-containing) | H2O + O2 + 3-Methylhistamine -> H2O2 + NH3 + Methylimidazoleacetaldehyde | cytosol | 1.4.3.4, 1.4.3.9 | - | -
rxn03342_c0: 3-Methoxytyramine:oxygen oxidoreductase (deaminating) (copper-containing) | H2O + O2 + 3-Methoxytyramine -> H2O2 + NH3 + 3-Methoxy-4-hydroxyphenylacetaldehyde | cytosol | 1.4.3.4, 1.4.3.9 | - | -
rxn03345_c0: L-Normetanephrine:oxygen oxidoreductase (deaminating) (copper-containing) | H2O + O2 + L-Normetanephrine -> H2O2 + NH3 + 3-Methoxy-4-hydroxyphenylglycolaldehyde | cytosol | 1.4.3.4, 1.4.3.9 | - | -
rxn03343_c0: 3-Methoxy-4-hydroxyphenylglycolaldehyde:NAD+ oxidoreductase | H2O + NAD + 3-Methoxy-4-hydroxyphenylglycolaldehyde <-> 2 H+ + NADH + Vanillylmandelic acid | cytosol | 1.2.1.5 | NZ_CP042582_1_1089426_1090826 or NZ_CP042582_1_1453657_1452206 or NZ_CP042582_1_1991479_1992948 or NZ_CP042582_1_2425901_2427379 or NZ_CP042582_1_2951513_2950020 or NZ_CP042582_1_2965782_2967065 or NZ_CP042582_1_3060313_3058838 or NZ_CP042582_1_3361473_3360076 or NZ_CP042582_1_4032050_4030602 or NZ_CP042582_1_4076537_4075089 or NZ_CP042582_1_5062101_5063570 or NZ_CP042582_1_5118414_5119880 or NZ_CP042582_1_5355824_5357293 or NZ_CP042582_1_714560_713142 or NZ_CP042582_1_716219_714801 or NZ_CP042582_1_722167_720719 or NZ_CP042582_1_957101_958552 | -
rxn03346_c0: L-Metanephrine:oxygen oxidoreductase (deaminating) (flavin-containing) | H2O + O2 + L-Metanephrine -> H2O2 + Methanamine + 3-Methoxy-4-hydroxyphenylglycolaldehyde | cytosol | 1.4.3.4, 1.4.3.9 | - | -
rxn03358_c0: 3-Hydroxykynurenamine:oxygen oxidoreductase(deaminating)(flavin-containing) | O2 + 3-Hydroxykynurenamine -> H2O2 + NH3 + Quinoline-4,8-diol | cytosol | 1.4.3.4, 1.4.3.9 | - | -
rxn03359_c0: 5-Hydroxykynurenamine:oxygen oxidoreductase(deaminating)(flavin-containing) | O2 + 5-Hydroxykynurenamine -> H2O2 + NH3 + Quinoline-4,6-diol | cytosol | 1.4.3.4, 1.4.3.9 | - | -
rxn03598_c0: Chloroacetaldehyde:NAD+ oxidoreductase | H2O + NAD + 2-Chloroethanal <-> 2 H+ + NADH + Chloroacetic acid | cytosol | 1.2.1.3, 1.1.1.70 | NZ_CP042582_1_1089426_1090826 or NZ_CP042582_1_1453657_1452206 or NZ_CP042582_1_1991488_1992942 or NZ_CP042582_1_2425901_2427379 or NZ_CP042582_1_2951513_2950020 or NZ_CP042582_1_2965602_2967047 or NZ_CP042582_1_3060313_3058838 or NZ_CP042582_1_3361467_3360052 or NZ_CP042582_1_4032050_4030602 or NZ_CP042582_1_4076537_4075089 or NZ_CP042582_1_5062143_5063585 or NZ_CP042582_1_5118402_5119871 or NZ_CP042582_1_5355824_5357293 or NZ_CP042582_1_714560_713142 or NZ_CP042582_1_716219_714801 or NZ_CP042582_1_722218_720725 or NZ_CP042582_1_957143_958567 | -
rxn04234_c0: Aldehyde:NAD+ oxidoreductase | H2O + NAD + Perillaldehyde <-> 2 H+ + NADH + Perillic acid | cytosol | 1.2.1.3, 1.1.1.70 | NZ_CP042582_1_1089426_1090826 or NZ_CP042582_1_1453657_1452206 or NZ_CP042582_1_1991488_1992942 or NZ_CP042582_1_2425901_2427379 or NZ_CP042582_1_2951513_2950020 or NZ_CP042582_1_2965602_2967047 or NZ_CP042582_1_3060313_3058838 or NZ_CP042582_1_3361467_3360052 or NZ_CP042582_1_4032050_4030602 or NZ_CP042582_1_4076537_4075089 or NZ_CP042582_1_5062143_5063585 or NZ_CP042582_1_5118402_5119871 or NZ_CP042582_1_5355824_5357293 or NZ_CP042582_1_714560_713142 or NZ_CP042582_1_716219_714801 or NZ_CP042582_1_722218_720725 or NZ_CP042582_1_957143_958567 | -
rxn09975_c0: 1-octanal dehydrogenase (NAD+) | H2O + NAD + octanal <-> 2 H+ + NADH + octanoate | cytosol | 1.2.1.3, 1.1.1.70 | NZ_CP042582_1_1089426_1090826 or NZ_CP042582_1_1453657_1452206 or NZ_CP042582_1_1991488_1992942 or NZ_CP042582_1_2425901_2427379 or NZ_CP042582_1_2951513_2950020 or NZ_CP042582_1_2965602_2967047 or NZ_CP042582_1_3060313_3058838 or NZ_CP042582_1_3361467_3360052 or NZ_CP042582_1_4032050_4030602 or NZ_CP042582_1_4076537_4075089 or NZ_CP042582_1_5062143_5063585 or NZ_CP042582_1_5118402_5119871 or NZ_CP042582_1_5355824_5357293 or NZ_CP042582_1_714560_713142 or NZ_CP042582_1_716219_714801 or NZ_CP042582_1_722218_720725 or NZ_CP042582_1_957143_958567 | -
rxn19124_c0: fatty aldehyde dehydrogenase | H2O + NAD + 1-Octanal <-> 2 H+ + NADH + octanoate | cytosol | 1.2.1.3, 1.1.1.70 | NZ_CP042582_1_1089426_1090826 or NZ_CP042582_1_1453657_1452206 or NZ_CP042582_1_1991488_1992942 or NZ_CP042582_1_2425901_2427379 or NZ_CP042582_1_2951513_2950020 or NZ_CP042582_1_2965602_2967047 or NZ_CP042582_1_3060313_3058838 or NZ_CP042582_1_3361467_3360052 or NZ_CP042582_1_4032050_4030602 or NZ_CP042582_1_4076537_4075089 or NZ_CP042582_1_5062143_5063585 or NZ_CP042582_1_5118402_5119871 or NZ_CP042582_1_5355824_5357293 or NZ_CP042582_1_714560_713142 or NZ_CP042582_1_716219_714801 or NZ_CP042582_1_722218_720725 or NZ_CP042582_1_957143_958567 | -
rxn11875_c0: didemethylcitalopram:oxygen oxidoreductase(deaminating)(flavin-containing) | H2O + O2 + Didemethylcitalopram -> H2O2 + NH3 + Citalopram aldehyde | cytosol | 1.4.3.4, 1.4.3.9 | - | -
rxn12038_c0: Citalopram:oxygen oxidoreductase(deaminating)(flavin-containing) | H2O + O2 + Citalopram -> H2O2 + (CH3)2NH + Citalopram aldehyde | cytosol | 1.4.3.4, 1.4.3.9 | - | -
rxn12039_c0: Demethylcitalopram:oxygen oxidoreductase(deaminating)(flavin-containing) | H2O + O2 + Demethylcitalopram -> H2O2 + Methanamine + Citalopram aldehyde | cytosol | 1.4.3.4, 1.4.3.9 | - | -
rxn33160_c0: 3-Butyn-1-al:NAD+ oxidoreductase | H2O + NAD + 3-Butyn-1-al <-> 2 H+ + NADH + 3-Butynoate | cytosol | 1.2.1.3, 1.1.1.70 | NZ_CP042582_1_1089426_1090826 or NZ_CP042582_1_1453657_1452206 or NZ_CP042582_1_1991488_1992942 or NZ_CP042582_1_2425901_2427379 or NZ_CP042582_1_2951513_2950020 or NZ_CP042582_1_2965602_2967047 or NZ_CP042582_1_3060313_3058838 or NZ_CP042582_1_3361467_3360052 or NZ_CP042582_1_4032050_4030602 or NZ_CP042582_1_4076537_4075089 or NZ_CP042582_1_5062143_5063585 or NZ_CP042582_1_5118402_5119871 or NZ_CP042582_1_5355824_5357293 or NZ_CP042582_1_714560_713142 or NZ_CP042582_1_716219_714801 or NZ_CP042582_1_722218_720725 or NZ_CP042582_1_957143_958567 | -